A KEGG organism pathway
Organism: Pseudalgibacter alginicilyticus (Prokaryotes > Bacteria > Bacteroidota > Pseudalgibacter)
Genes are placed on KEGG's reference pathway by orthology. The organism may not use every step.

[Reaction sequence 1]
(1) D-Fructose 6-phosphate <=> D-Mannose 6-phosphate. D-Mannose 6-phosphate <=> D-Fructose 6-phosphate (R00772, EC 5.3.1.8). Catalysed by mannose-6-phosphate isomerase: APS56_00560.
(2) D-Mannose 6-phosphate <=> D-Mannose 1-phosphate (R01818, EC 5.4.2.8). Catalysed by phosphomannomutase: APS56_01585.
(3) D-Mannose 1-phosphate => GDP-mannose. GTP + D-Mannose 1-phosphate <=> Diphosphate + GDP-mannose (R00885, EC 2.7.7.13). Catalysed by mannose-1-phosphate guanylyltransferase: APS56_06700.

[Further reactions]
D-Fructose => D-Fructose 6-phosphate. ATP + D-Fructose <=> ADP + D-Fructose 6-phosphate (R00760, EC 2.7.1.4). Catalysed by fructokinase: APS56_03480.
D-Fructose 6-phosphate => D-Fructose 1,6-bisphosphate. ATP + D-Fructose 6-phosphate <=> ADP + D-Fructose 1,6-bisphosphate (R00756, EC 2.7.1.11). Catalysed by 6-phosphofructokinase 1: APS56_02875.
D-Fructose 1,6-bisphosphate => D-Fructose 6-phosphate. D-Fructose 1,6-bisphosphate + H2O <=> D-Fructose 6-phosphate + Orthophosphate (R00762, EC 3.1.3.11). Catalysed by fructose-1,6-bisphosphatase I: APS56_09495.
D-Fructose 1,6-bisphosphate <=> D-Glyceraldehyde 3-phosphate. D-Fructose 1,6-bisphosphate <=> Glycerone phosphate + D-Glyceraldehyde 3-phosphate (R01068, EC 4.1.2.13). Catalysed by fructose-bisphosphate aldolase, class II: APS56_14320.
D-Glyceraldehyde 3-phosphate <=> Glycerone phosphate (R01015, EC 5.3.1.1). Catalysed by triosephosphate isomerase (TIM): APS56_04945.
D-Fructose 1-phosphate <=> Glycerone phosphate + D-Glyceraldehyde (R02568, EC 4.1.2.13). Catalysed by fructose-bisphosphate aldolase, class II: APS56_14320.
L-Rhamnose <=> L-Rhamnulose (R02437, EC 5.3.1.14). Catalysed by L-rhamnose isomerase / sugar isomerase: APS56_00640.
L-Rhamnulose 1-phosphate => (S)-Lactaldehyde + Glycerone phosphate. L-Rhamnulose 1-phosphate <=> Glycerone phosphate + (S)-Lactaldehyde (R02263, EC 4.1.2.19). Catalysed by rhamnulose-1-phosphate aldolase: APS56_15055.
alpha-D-Glucose <=> D-Fructose (R00878, EC 5.3.1.5). Catalysed by xylose isomerase: APS56_12390.
L-Fucose <=> L-Fuculose (R03163, EC 5.3.1.25, 5.3.1.3). Catalysed by L-fucose/D-arabinose isomerase: fucI (APS56_15060).
L-Fuculose 1-phosphate => (S)-Lactaldehyde + Glycerone phosphate. L-Fuculose 1-phosphate <=> Glycerone phosphate + (S)-Lactaldehyde (R02262, EC 4.1.2.17). Catalysed by L-fuculose-phosphate aldolase: APS56_00650.
D-Allose 6-phosphate <=> D-Allulose 6-phosphate (R09030, EC 5.3.1.6). Catalysed by ribose 5-phosphate isomerase B: APS56_10965.
L-Fucono-1,5-lactone => L-Fuconate. L-Fucono-1,5-lactone + H2O <=> L-Fuconate (R10689, EC 3.1.1.120). Catalysed by L-fucono-1,5-lactonase: APS56_05890.
alpha-L-Fucopyranose <=> beta-L-Fucopyranose (R10764, EC 5.1.3.29). Catalysed by L-fucose mutarotase: APS56_15135.
beta-L-Fucopyranose => L-Fucono-1,5-lactone. beta-L-Fucopyranose + NADP+ <=> L-Fucono-1,5-lactone + NADPH + H+ (R13105, EC 1.1.1.435). Catalysed by L-fucose dehydrogenase: APS56_05885.

[Other genes on the map]
APS56_05875: L-fucose mutarotase [K29028; EC 5.1.3.29]

The pathway described above: Fructose and mannose metabolism - Pseudalgibacter alginicilyticus
KEGG pathway ahz00051
Class: Metabolism > Carbohydrate metabolism

[Modules complete in this genome]
GDP-Man biosynthesis, Fru-6P => GDP-Man (M01000)
